Vesicle trafficking > post-Golgi trafficking > vesicle tethering > TRAPP-III-complex-specific components > component TRAPPC11
Hordeum vulgare, MapMan bin assignment (PLAZA 5.0)

Identifier: 22.3.4.7.2
Parent bin: Vesicle trafficking > post-Golgi trafficking > vesicle tethering > TRAPP-III-complex-specific components

Genes assigned to this bin (1):
- Horvu_MOREX_6H01G430100
